IMP biosynthesis via de novo pathway in Melipona quadrifasciata

Class: Purine metabolism. Proteins placed by automatic annotation (unreviewed entries).

Sub-pathway: 5-amino-1-(5-phospho-D-ribosyl)imidazole from N(2)-formyl-N(1)-(5-phospho-D-ribosyl)glycinamide
Step 1 of 2: phosphoribosylformylglycinamidine synthase (EC 6.3.5.3). Genes: WN51_04581 (A0A0N0BDG7)
  N(2)-formyl-N(1)-(5-phospho-beta-D-ribosyl)glycinamide + L-glutamine + ATP + H2O = 2-formamido-N(1)-(5-O-phospho-beta-D-ribosyl)acetamidine + L-glutamate + ADP + phosphate + H(+) [RHEA:17129]
Step 2 of 2: phosphoribosylformylglycinamidine cyclo-ligase (EC 6.3.3.1); phosphoribosylamine--glycine ligase (EC 6.3.4.13); phosphoribosylglycinamide formyltransferase 1 (EC 2.1.2.2). Genes: WN51_06366 (A0A0N0BK16)
  2-formamido-N(1)-(5-O-phospho-beta-D-ribosyl)acetamidine + ATP = 5-amino-1-(5-phospho-beta-D-ribosyl)imidazole + ADP + phosphate + H(+) [RHEA:23032]
  5-phospho-beta-D-ribosylamine + glycine + ATP = N(1)-(5-phospho-beta-D-ribosyl)glycinamide + ADP + phosphate + H(+) [RHEA:17453]
  N(1)-(5-phospho-beta-D-ribosyl)glycinamide + (6R)-10-formyltetrahydrofolate = N(2)-formyl-N(1)-(5-phospho-beta-D-ribosyl)glycinamide + (6S)-5,6,7,8-tetrahydrofolate + H(+) [RHEA:15053]

Sub-pathway: 5-amino-1-(5-phospho-D-ribosyl)imidazole-4-carboxamide from 5-amino-1-(5-phospho-D-ribosyl)imidazole-4-carboxylate
Step 2 of 2: adenylosuccinate lyase (EC 4.3.2.2). Genes: WN51_02400 (A0A0M8ZUQ3)
  N(6)-(1,2-dicarboxyethyl)-AMP = fumarate + AMP [RHEA:16853]
  (2S)-2-[5-amino-1-(5-phospho-beta-D-ribosyl)imidazole-4-carboxamido]succinate = 5-amino-1-(5-phospho-beta-D-ribosyl)imidazole-4-carboxamide + fumarate [RHEA:23920]

Sub-pathway: IMP from 5-formamido-1-(5-phospho-D-ribosyl)imidazole-4-carboxamide
Step 1 of 1: IMP cyclohydrolase (EC 3.5.4.10); phosphoribosylaminoimidazolecarboxamide formyltransferase (EC 2.1.2.3). Genes: WN51_02372 (A0A0N0U4A5)
  IMP + H2O = 5-formamido-1-(5-phospho-D-ribosyl)imidazole-4-carboxamide [RHEA:18445]
  (6R)-10-formyltetrahydrofolate + 5-amino-1-(5-phospho-beta-D-ribosyl)imidazole-4-carboxamide = 5-formamido-1-(5-phospho-D-ribosyl)imidazole-4-carboxamide + (6S)-5,6,7,8-tetrahydrofolate [RHEA:22192]
  10-formyldihydrofolate + 5-amino-1-(5-phospho-beta-D-ribosyl)imidazole-4-carboxamide = 5-formamido-1-(5-phospho-D-ribosyl)imidazole-4-carboxamide + 7,8-dihydrofolate [RHEA:59144]

Sub-pathway: N(1)-(5-phospho-D-ribosyl)glycinamide from 5-phospho-alpha-D-ribose 1-diphosphate
Step 1 of 2: amidophosphoribosyltransferase (EC 2.4.2.14). Genes: WN51_08058 (A0A0M8ZQW6)
  5-phospho-beta-D-ribosylamine + L-glutamate + diphosphate = 5-phospho-alpha-D-ribose 1-diphosphate + L-glutamine + H2O [RHEA:14905]

Not placed at a step:
Other members. Genes: WN51_08059 (A0A0M8ZN68)
